A KEGG organism pathway
Organism: Terriglobus albidus (Prokaryotes > Bacteria > Acidobacteriota > Terriglobus)
Projected from a reference pathway through KEGG orthologs, so not all of it need apply to this organism.

Reaction sequence 1 (genes listed for only part of it)
1. L-Leucine <=> 4-Methyl-2-oxopentanoate. L-Leucine + 2-Oxoglutarate <=> 4-Methyl-2-oxopentanoate + L-Glutamate (R01090, EC 2.6.1.42). Catalysed by branched-chain amino acid aminotransferase: FTW19_24190.
2. 4-Methyl-2-oxopentanoate + Enzyme N6-(lipoyl)lysine => [Dihydrolipoyllysine-residue (2-methylpropanoyl)transferase] S-(3-methylbutanoyl)dihydrolipoyllysine. 4-Methyl-2-oxopentanoate + Thiamin diphosphate <=> 3-Methyl-1-hydroxybutyl-ThPP + CO2 (R07601, EC 1.2.4.4). Catalysed by 2-oxoisovalerate dehydrogenase E1 component: FTW19_14685. Then: 3-Methyl-1-hydroxybutyl-ThPP + Enzyme N6-(lipoyl)lysine <=> [Dihydrolipoyllysine-residue (2-methylpropanoyl)transferase] S-(3-methylbutanoyl)dihydrolipoyllysine + Thiamin diphosphate (R07602, EC 1.2.4.4). Catalysed by 2-oxoisovalerate dehydrogenase E1 component: FTW19_14685.
3. [Dihydrolipoyllysine-residue (2-methylpropanoyl)transferase] S-(3-methylbutanoyl)dihydrolipoyllysine => 3-Methylbutanoyl-CoA + Enzyme N6-(dihydrolipoyl)lysine. Reaction R04097. No gene is listed for this step.
4. Enzyme N6-(dihydrolipoyl)lysine => Enzyme N6-(lipoyl)lysine. Enzyme N6-(dihydrolipoyl)lysine + NAD+ <=> Enzyme N6-(lipoyl)lysine + NADH + H+ (R07618, EC 1.8.1.4). Catalysed by dihydrolipoyl dehydrogenase: lpdA (FTW19_03295).
5. From the product of step 3: 3-Methylbutanoyl-CoA => 3-Methylcrotonyl-CoA. Reaction R04095. No gene is listed for this step.
6. 3-Methylcrotonyl-CoA => 3-Methylglutaconyl-CoA. ATP + 3-Methylcrotonyl-CoA + HCO3- <=> ADP + Orthophosphate + 3-Methylglutaconyl-CoA (R04138, EC 6.4.1.4). Catalysed by 3-methylcrotonyl-CoA carboxylase beta subunit: FTW19_05615.
7. 3-Methylglutaconyl-CoA <=> (S)-3-Hydroxy-3-methylglutaryl-CoA. (S)-3-Hydroxy-3-methylglutaryl-CoA <=> 3-Methylglutaconyl-CoA + H2O (R02085, EC 4.2.1.18). Catalysed by methylglutaconyl-CoA hydratase: FTW19_05625.
8. (S)-3-Hydroxy-3-methylglutaryl-CoA => Acetoacetate. (S)-3-Hydroxy-3-methylglutaryl-CoA <=> Acetyl-CoA + Acetoacetate (R01360, EC 4.1.3.4). Catalysed by hydroxymethylglutaryl-CoA lyase: FTW19_05620.

Further reactions
  3-Methyl-2-oxobutanoic acid + Thiamin diphosphate => 2-Methyl-1-hydroxypropyl-ThPP. 3-Methyl-2-oxobutanoic acid + Thiamin diphosphate <=> 2-Methyl-1-hydroxypropyl-ThPP + CO2 (R07599, EC 1.2.4.4). Catalysed by 2-oxoisovalerate dehydrogenase E1 component: FTW19_14685.
  2-Methyl-1-hydroxypropyl-ThPP + Enzyme N6-(lipoyl)lysine <=> [Dihydrolipoyllysine-residue (2-methylpropanoyl)transferase] S-(2-methylpropanoyl)dihydrolipoyllysine + Thiamin diphosphate (R07600, EC 1.2.4.4). Catalysed by 2-oxoisovalerate dehydrogenase E1 component: FTW19_14685.
  (S)-3-Methyl-2-oxopentanoic acid + Thiamin diphosphate => 2-Methyl-1-hydroxybutyl-ThPP. (S)-3-Methyl-2-oxopentanoic acid + Thiamin diphosphate <=> 2-Methyl-1-hydroxybutyl-ThPP + CO2 (R07603, EC 1.2.4.4). Catalysed by 2-oxoisovalerate dehydrogenase E1 component: FTW19_14685.
  Enzyme N6-(lipoyl)lysine + 2-Methyl-1-hydroxybutyl-ThPP => [Dihydrolipoyllysine-residue (2-methylpropanoyl)transferase] S-(2-methylbutanoyl)dihydrolipoyllysine + Thiamin diphosphate. 2-Methyl-1-hydroxybutyl-ThPP + Enzyme N6-(lipoyl)lysine <=> [Dihydrolipoyllysine-residue (2-methylpropanoyl)transferase] S-(2-methylbutanoyl)dihydrolipoyllysine + Thiamin diphosphate (R07604, EC 1.2.4.4). Catalysed by 2-oxoisovalerate dehydrogenase E1 component: FTW19_14685.
  2-Methylacetoacetyl-CoA => Propanoyl-CoA + Acetyl-CoA. Propanoyl-CoA + Acetyl-CoA <=> CoA + 2-Methylacetoacetyl-CoA (R00927, EC 2.3.1.16). Catalysed by acetyl-CoA acyltransferase: FTW19_09475.
  Acetyl-CoA <=> Acetoacetyl-CoA. 2 Acetyl-CoA <=> CoA + Acetoacetyl-CoA (R00238, EC 2.3.1.16, 2.3.1.9). Catalysed by acetyl-CoA C-acetyltransferase: FTW19_05595, FTW19_20155; acetyl-CoA acyltransferase: FTW19_09475.
  Acetoacetate <=> Acetoacetyl-CoA. Succinyl-CoA + Acetoacetate <=> Succinate + Acetoacetyl-CoA (R00410, EC 2.8.3.5). Catalysed by 3-oxoacid CoA-transferase subunit A: FTW19_05605; 3-oxoacid CoA-transferase subunit B: FTW19_05600.
  L-Valine <=> 3-Methyl-2-oxobutanoic acid. L-Valine + 2-Oxoglutarate <=> 3-Methyl-2-oxobutanoic acid + L-Glutamate (R01214, EC 2.6.1.42). Catalysed by branched-chain amino acid aminotransferase: FTW19_24190.
  2-Methyl-3-oxopropanoate => Propanoyl-CoA. 2-Methyl-3-oxopropanoate + CoA + NAD+ <=> Propanoyl-CoA + CO2 + NADH + H+ (R00922, EC 1.2.1.27). Catalysed by malonate-semialdehyde dehydrogenase (acetylating) / methylmalonate-semialdehyde dehydrogenase: FTW19_21180.
  L-Isoleucine <=> (S)-3-Methyl-2-oxopentanoic acid. L-Isoleucine + 2-Oxoglutarate <=> (S)-3-Methyl-2-oxopentanoic acid + L-Glutamate (R02199, EC 2.6.1.42). Catalysed by branched-chain amino acid aminotransferase: FTW19_24190.

Compounds on the reference map, across all species
Acetyl-CoA; Thiamin diphosphate; Succinyl-CoA; Propanoyl-CoA; L-Leucine; 3-Methyl-2-oxobutanoic acid; Acetoacetate; L-Valine; 4-Methyl-2-oxopentanoate; Acetoacetyl-CoA; 2-Methyl-3-oxopropanoate; (S)-3-Hydroxy-3-methylglutaryl-CoA; L-Isoleucine; 2-Methylpropanoyl-CoA; (S)-3-Methyl-2-oxopentanoic acid; (S)-Methylmalonyl-CoA; (R)-3-Amino-2-methylpropanoate; (R)-Methylmalonyl-CoA; Methylmalonate; 3-Methylbutanoyl-CoA; 3-Methylcrotonyl-CoA; 3-Methylglutaconyl-CoA; L-3-Aminoisobutanoate; 2-Methylacetoacetyl-CoA; 2-Methylbut-2-enoyl-CoA; 2-Methylprop-2-enoyl-CoA; (2S,3S)-3-Hydroxy-2-methylbutanoyl-CoA; Branched chain fatty acid; 3-Hydroxyisovaleryl-CoA; (S)-3-Hydroxyisobutyryl-CoA; (S)-3-Hydroxyisobutyrate; (S)-Methylmalonate semialdehyde; Enzyme N6-(lipoyl)lysine; Enzyme N6-(dihydrolipoyl)lysine; 3-Methyl-1-hydroxybutyl-ThPP; [Dihydrolipoyllysine-residue (2-methylpropanoyl)transferase] S-(3-methylbutanoyl)dihydrolipoyllysine; 2-Methyl-1-hydroxypropyl-ThPP; [Dihydrolipoyllysine-residue (2-methylpropanoyl)transferase] S-(2-methylpropanoyl)dihydrolipoyllysine; 2-Methyl-1-hydroxybutyl-ThPP; [Dihydrolipoyllysine-residue (2-methylpropanoyl)transferase] S-(2-methylbutanoyl)dihydrolipoyllysine; (S)-2-Methylbutanoyl-CoA; 3-Hydroxyisovalerate

This pathway is Valine, leucine and isoleucine degradation - Terriglobus albidus.
KEGG pathway talb00280
Class: Metabolism > Amino acid metabolism

Related pathways
  Citrate cycle (TCA cycle); Pyrimidine metabolism; Valine, leucine and isoleucine biosynthesis; Propanoate metabolism; Terpenoid backbone biosynthesis
